MapMan bin: RNA processing > organelle machinery > RNA modification > C-to-U RNA editing > PPR-type RNA editing factor activities > RNA editing factor (SLO1)
Species: Zea mays
Database: MapMan bin assignment (PLAZA 5.0)
Identifier: 16.11.3.3.4.1
Parent bin: RNA processing > organelle machinery > RNA modification > C-to-U RNA editing > PPR-type RNA editing factor activities

Genes assigned to this bin (1):
- LOC103626239 (pentatricopeptide repeat-containing protein At2g22410, mitochondrial)
